Pentose phosphate pathway - Thioalkalivibrio sp. K90mix
KEGG pathway tkm00030
Organism: Thioalkalivibrio sp. K90mix (Prokaryotes > Bacteria > other Gammaproteobacteria > Thioalkalivibrio)
Projected from a reference pathway through KEGG orthologs, so not all of it need apply to this organism.
Class: Metabolism > Carbohydrate metabolism

[Pentose phosphate pathway (Pentose phosphate cycle) (module M00004, partly present)]
1) beta-D-Glucose 6-phosphate => D-Glucono-1,5-lactone 6-phosphate. Reaction R02736 or R10907. No gene is listed for this step.
2) D-Glucono-1,5-lactone 6-phosphate => 6-Phospho-D-gluconate. Reaction R02035. No gene is listed for this step.
3) 6-Phospho-D-gluconate => D-Ribulose 5-phosphate. Reaction R01528 or R10221. No gene is listed for this step.
4) D-Ribulose 5-phosphate <=> D-Xylulose 5-phosphate (R01529, EC 5.1.3.1). Catalysed by ribulose-phosphate 3-epimerase: TK90_2364.
5) From the product of step 3: D-Ribulose 5-phosphate <=> D-Ribose 5-phosphate. D-Ribose 5-phosphate <=> D-Ribulose 5-phosphate (R01056, EC 5.3.1.6). Catalysed by ribose 5-phosphate isomerase A: TK90_0548.
6) D-Ribose 5-phosphate + D-Xylulose 5-phosphate <=> Sedoheptulose 7-phosphate + D-Glyceraldehyde 3-phosphate. Sedoheptulose 7-phosphate + D-Glyceraldehyde 3-phosphate <=> D-Ribose 5-phosphate + D-Xylulose 5-phosphate (R01641, EC 2.2.1.1). Catalysed by transketolase: TK90_2390.
7) Sedoheptulose 7-phosphate + D-Glyceraldehyde 3-phosphate <=> D-Erythrose 4-phosphate + D-Fructose 6-phosphate. Reaction R08575. No gene is listed for this step.
8) D-Erythrose 4-phosphate + D-Xylulose 5-phosphate <=> D-Fructose 6-phosphate + D-Glyceraldehyde 3-phosphate. D-Fructose 6-phosphate + D-Glyceraldehyde 3-phosphate <=> D-Erythrose 4-phosphate + D-Xylulose 5-phosphate (R01067, EC 2.2.1.1). Catalysed by transketolase: TK90_2390.
9) D-Fructose 6-phosphate <=> alpha-D-Glucose 6-phosphate. alpha-D-Glucose 6-phosphate <=> D-Fructose 6-phosphate (R13199, EC 5.3.1.9). Catalysed by glucose-6-phosphate isomerase: TK90_2119.
10) alpha-D-Glucose 6-phosphate <=> beta-D-Glucose 6-phosphate (R02739, EC 5.3.1.9). Catalysed by glucose-6-phosphate isomerase: TK90_2119.

[Formaldehyde assimilation, ribulose monophosphate pathway (module M00345, partly present)]
1) D-Ribulose 5-phosphate + Formaldehyde <=> D-arabino-Hex-3-ulose 6-phosphate. Reaction R05338. No gene is listed for this step.
2) D-arabino-Hex-3-ulose 6-phosphate <=> D-Fructose 6-phosphate. Reaction R05339. No gene is listed for this step.
3) D-Fructose 6-phosphate => D-Fructose 1,6-bisphosphate. ATP + D-Fructose 6-phosphate <=> ADP + D-Fructose 1,6-bisphosphate (R00756, EC 2.7.1.11). Catalysed by ATP-dependent phosphofructokinase / diphosphate-dependent phosphofructokinase: TK90_0085, TK90_0054.
4) D-Fructose 1,6-bisphosphate <=> D-Glyceraldehyde 3-phosphate. D-Fructose 1,6-bisphosphate <=> Glycerone phosphate + D-Glyceraldehyde 3-phosphate (R01068, EC 4.1.2.13). Catalysed by fructose-bisphosphate aldolase, class I: TK90_1149; fructose-bisphosphate aldolase, class II: TK90_2386.

[Further reactions]
D-Ribose 5-phosphate <=> 5-Phospho-alpha-D-ribose 1-diphosphate. ATP + D-Ribose 5-phosphate <=> AMP + 5-Phospho-alpha-D-ribose 1-diphosphate (R01049, EC 2.7.6.1). Catalysed by ribose-phosphate pyrophosphokinase: TK90_0345.
D-Fructose 6-phosphate <=> D-Fructose 1,6-bisphosphate. Diphosphate + D-Fructose 6-phosphate <=> Orthophosphate + D-Fructose 1,6-bisphosphate (R00764, EC 2.7.1.90). Catalysed by ATP-dependent phosphofructokinase / diphosphate-dependent phosphofructokinase: TK90_0085, TK90_0054.
D-Fructose 1,6-bisphosphate => D-Fructose 6-phosphate. D-Fructose 1,6-bisphosphate + H2O <=> D-Fructose 6-phosphate + Orthophosphate (R00762, EC 3.1.3.11). Catalysed by fructose-1,6-bisphosphatase I: TK90_0084.
alpha-D-Glucose 6-phosphate <=> beta-D-Fructose 6-phosphate (R02740, EC 5.3.1.9). Catalysed by glucose-6-phosphate isomerase: TK90_2119.
alpha-D-Ribose 1-phosphate <=> D-Ribose 5-phosphate (R01057, EC 5.4.2.2). Catalysed by phosphoglucomutase: TK90_0742; phosphomannomutase / phosphoglucomutase: TK90_1093.

[Modules complete in this genome]
PRPP biosynthesis, ribose-5P => PRPP (M00005)
